Cellular respiration > oxidative phosphorylation > cytochrome c reductase complex > component QCR9
Quercus lobata, MapMan bin assignment (PLAZA 5.0)

Identifier: 2.4.3.8
Parent bin: Cellular respiration > oxidative phosphorylation > cytochrome c reductase complex

Genes assigned to this bin (2):
- QL07p038800
- QL07p039050
